Organism: Panicum hallii
Source: MapMan bin assignment (PLAZA 5.0)

Genes assigned to this bin (2):
- Pahal.5G408100
- Pahal.8G046200

MapMan bin: Vesicle trafficking > Golgi-ER retrograde trafficking > Coat protein I (COPI) coatomer machinery > coat protein complex > cargo adaptor F-subcomplex > subunit beta
Identifier: 22.2.1.1.4.1
Parent bin: Vesicle trafficking > Golgi-ER retrograde trafficking > Coat protein I (COPI) coatomer machinery > coat protein complex > cargo adaptor F-subcomplex
